# Protein biosynthesis > organelle machinery > mitochondrial ribosome > mitochondrial ribosome-associated proteins > regulatory protein (PNM1)

Organism: Pisum sativum
Source: MapMan bin assignment (PLAZA 5.0)

Genes assigned to this bin (1):
- Psat7g043680

Identifier: 17.7.1.3.1
Parent bin: Protein biosynthesis > organelle machinery > mitochondrial ribosome > mitochondrial ribosome-associated proteins
